Riboflavin/FAD biosynthesis in Rhodomicrobium vannielii ATCC 17100

Genome GCF_000166055.1 (Alphaproteobacteria); 7 of 12 orthologous groups present.

- ribA, GTP cyclohydrolase II (COG0807; EC 3.5.4.25): RVAN_RS03655 (WP_013418415.1, 386 aa), RVAN_RS17505 (WP_013421030.1, 383 aa)
  GTP + 4 H2O = 2,5-diamino-6-hydroxy-4-(5-phosphoribosylamino)-pyrimidine + formate + 2 phosphate + 3 H(+)
- RibD1, Diaminohydroxyphosphoribosylaminopyrimidine deaminase (COG0117; EC 3.5.4.26): RVAN_RS03665 (WP_013418417.1, 398 aa)
  2,5-diamino-6-hydroxy-4-(5-phosphoribosylamino)-pyrimidine + H2O + H(+) = 5-amino-6-(5-phospho-D-ribosylamino)uracil + NH4(+)
- RibD2, 5-amino-6-(5-phosphoribosylamino)uracil reductase (COG1985; EC 1.1.1.193): RVAN_RS03665 (WP_013418417.1, 398 aa)
  5-amino-6-(5-phospho-D-ribitylamino)uracil + NADP(+) = 5-amino-6-(5-phospho-D-ribosylamino)uracil + NADPH + H(+)
- RibB, 3,4-dihydroxy-2-butanone 4-phosphate synthase (COG0108; EC 4.1.99.12): RVAN_RS03655 (WP_013418415.1, 386 aa)
  D-ribulose 5-phosphate = (2S)-2-hydroxy-3-oxobutyl phosphate + formate + H(+)
- RibE, 6,7-dimethyl-8-ribityllumazine synthase (COG0054; EC 2.5.1.78): RVAN_RS03650 (WP_013418414.1, 152 aa)
  (2S)-2-hydroxy-3-oxobutyl phosphate + 5-amino-6-(D-ribitylamino)uracil = 6,7-dimethyl-8-(1-D-ribityl)lumazine + phosphate + 2 H2O + H(+)
- RibC, Riboflavin synthase (COG0307; EC 2.5.1.9): RVAN_RS03660 (WP_013418416.1, 200 aa)
  2 6,7-dimethyl-8-(1-D-ribityl)lumazine + H(+) = 5-amino-6-(D-ribitylamino)uracil + riboflavin
- RibF1, FAD synthase (COG0196; EC 2.7.7.2): RVAN_RS08025 (WP_013419244.1, 321 aa)
  FMN + ATP + H(+) = FAD + diphosphate
Not found in this genome: gch3 (COG2429), ArfB (COG1402), RibCA (COG1731), RifK (COG1339), RibL (COG0615)
